UDP-alpha-D-xylose biosynthesis in Dulcicalothrix desertica PCC 7102

Class: Nucleotide-sugar biosynthesis. Proteins placed by automatic annotation (unreviewed entries).

Other members. Genes: rfbB (DSM106972_029640, A0A3S1CQT9), DSM106972_042130 (A0A433VEW6)
